Organism: Streptomyces violaceus subsp. violarus. Proteins placed by automatic annotation (unreviewed entries).

Sub-pathway: 7,8-diaminononanoate from 8-amino-7-oxononanoate (SAM route)
Step 1 of 1: adenosylmethionine--8-amino-7-oxononanoate transaminase (EC 2.6.1.62). Genes: bioA (FHS41_008074, A0A7W4ZZK5)
  (8S)-8-amino-7-oxononanoate + S-adenosyl-L-methionine = S-adenosyl-4-methylsulfanyl-2-oxobutanoate + (7R,8S)-7,8-diammoniononanoate [RHEA:16861]

Sub-pathway: biotin from 7,8-diaminononanoate
Step 1 of 2: dethiobiotin synthase (EC 6.3.3.3). Genes: bioD (FHS41_008073, A0A7W5A014)
  (7R,8S)-7,8-diammoniononanoate + CO2 + ATP = (4R,5S)-dethiobiotin + ADP + phosphate + 3 H(+) [RHEA:15805]
Step 2 of 2: biotin synthase (EC 2.8.1.6). Genes: bioB (FHS41_008075, A0A7W4ZZA0)
  (4R,5S)-dethiobiotin + (sulfur carrier)-SH + 2 reduced [2Fe-2S]-[ferredoxin] + 2 S-adenosyl-L-methionine = (sulfur carrier)-H + biotin + 2 5'-deoxyadenosine + 2 L-methionine + 2 oxidized [2Fe-2S]-[ferredoxin] [RHEA:22060]

Pathway: biotin biosynthesis (cofactor biosynthesis) in Streptomyces violaceus subsp. violarus.
